A KEGG organism pathway
Organism: Elizabethkingia miricola (Prokaryotes > Bacteria > Bacteroidota > Elizabethkingia)
Derived from the reference map by orthology, which does not show that the pathway is active here.

Reaction sequence 1 (genes listed for only part of it):
1. UDP-N-acetyl-alpha-D-glucosamine => UDP-3-O-(3-hydroxytetradecanoyl)-N-acetylglucosamine. (3R)-3-Hydroxytetradecanoyl-[acyl-carrier protein] + UDP-N-acetyl-alpha-D-glucosamine <=> Acyl-carrier protein + UDP-3-O-(3-hydroxytetradecanoyl)-N-acetylglucosamine (R04567, EC 2.3.1.129). Catalysed by UDP-N-acetylglucosamine acyltransferase: lpxA (VO54_03795).
2. UDP-3-O-(3-hydroxytetradecanoyl)-N-acetylglucosamine => UDP-3-O-(3-hydroxytetradecanoyl)-D-glucosamine. UDP-3-O-(3-hydroxytetradecanoyl)-N-acetylglucosamine + H2O <=> UDP-3-O-(3-hydroxytetradecanoyl)-D-glucosamine + Acetate (R04587, EC 3.5.1.108). Catalysed by UDP-3-O-[3-hydroxymyristoyl] N-acetylglucosamine deacetylase / 3-hydroxyacyl-[acyl-carrier-protein] dehydratase: lpxC (VO54_03794).
3. UDP-3-O-(3-hydroxytetradecanoyl)-D-glucosamine => UDP-2,3-bis(3-hydroxytetradecanoyl)glucosamine. UDP-3-O-(3-hydroxytetradecanoyl)-D-glucosamine + (3R)-3-Hydroxytetradecanoyl-[acyl-carrier protein] <=> UDP-2,3-bis(3-hydroxytetradecanoyl)glucosamine + Acyl-carrier protein (R04550, EC 2.3.1.191). Catalysed by UDP-3-O-[3-hydroxymyristoyl] glucosamine N-acyltransferase: lpxD_1 (VO54_03793), lpxD_2 (VO54_03797).
4. UDP-2,3-bis(3-hydroxytetradecanoyl)glucosamine => Lipid X. UDP-2,3-bis(3-hydroxytetradecanoyl)glucosamine + H2O <=> UMP + Lipid X (R04549, EC 3.6.1.54). Catalysed by UDP-2,3-diacylglucosamine hydrolase: lpxH_1 (VO54_01952).
5. UDP-2,3-bis(3-hydroxytetradecanoyl)glucosamine + Lipid X => Lipid A disaccharide. UDP-2,3-bis(3-hydroxytetradecanoyl)glucosamine + Lipid X <=> UDP + Lipid A disaccharide (R04606, EC 2.4.1.182). Catalysed by lipid-A-disaccharide synthase: lpxB (VO54_02279).
6. Lipid A disaccharide => 2,3,2'3'-Tetrakis(3-hydroxytetradecanoyl)-D-glucosaminyl-1,6-beta-D-glucosamine 1,4'-bisphosphate. ATP + Lipid A disaccharide <=> ADP + 2,3,2'3'-Tetrakis(3-hydroxytetradecanoyl)-D-glucosaminyl-1,6-beta-D-glucosamine 1,4'-bisphosphate (R04657, EC 2.7.1.130). Catalysed by tetraacyldisaccharide 4'-kinase: lpxK (VO54_02219).
7. 2,3,2'3'-Tetrakis(3-hydroxytetradecanoyl)-D-glucosaminyl-1,6-beta-D-glucosamine 1,4'-bisphosphate => 3-Deoxy-D-manno-octulosonyl-lipid IV(A). 2,3,2'3'-Tetrakis(3-hydroxytetradecanoyl)-D-glucosaminyl-1,6-beta-D-glucosamine 1,4'-bisphosphate + CMP-3-deoxy-D-manno-octulosonate <=> 3-Deoxy-D-manno-octulosonyl-lipid IV(A) + CMP (R04658, EC 2.4.99.12). Catalysed by 3-deoxy-D-manno-octulosonic-acid transferase: waaA (VO54_02312).
8. 3-Deoxy-D-manno-octulosonyl-lipid IV(A) => KDO2-lipid IVA. 3-Deoxy-D-manno-octulosonyl-lipid IV(A) + CMP-3-deoxy-D-manno-octulosonate <=> KDO2-lipid IVA + CMP (R05074, EC 2.4.99.13). Catalysed by 3-deoxy-D-manno-octulosonic-acid transferase: waaA.
9. KDO2-lipid IVA => Lauroyl-KDO2-lipid IV(A). Reaction R05146. No gene is listed for this step.
10. Lauroyl-KDO2-lipid IV(A) => KDO2-lipid A. Reaction R05075. No gene is listed for this step.

Further reactions:
- 1-Dephospho-KDO2-lipid A => 1-PEtN-KDO2-lipid A. Phosphatidylethanolamine + 1-Dephospho-KDO2-lipid A <=> Diacylglycerol + 1-PEtN-KDO2-lipid A (R12202, EC 2.7.8.43). Catalysed by lipid A ethanolaminephosphotransferase: eptA (VO54_00982).
- KDO2-lipid A => KDO2-lipid A 1-(2-aminoethyl diphosphate). Phosphatidylethanolamine + KDO2-lipid A <=> Diacylglycerol + KDO2-lipid A 1-(2-aminoethyl diphosphate) (R11555, EC 2.7.8.43). Catalysed by lipid A ethanolaminephosphotransferase: eptA.
- KDO2-lipid A 1-(2-aminoethyl diphosphate) => KDO2-lipid A 1,4'-bis(2-aminoethyl diphosphate). Phosphatidylethanolamine + KDO2-lipid A 1-(2-aminoethyl diphosphate) <=> Diacylglycerol + KDO2-lipid A 1,4'-bis(2-aminoethyl diphosphate) (R11557, EC 2.7.8.43). Catalysed by lipid A ethanolaminephosphotransferase: eptA.
- D-Arabinose 5-phosphate => 3-Deoxy-D-manno-octulosonate 8-phosphate. 3-Deoxy-D-manno-octulosonate 8-phosphate + Orthophosphate <=> Phosphoenolpyruvate + D-Arabinose 5-phosphate + H2O (R03254, EC 2.5.1.55). Catalysed by 2-dehydro-3-deoxyphosphooctonate aldolase (KDO 8-P synthase): kdsA (VO54_00115).
- 3-Deoxy-D-manno-octulosonate 8-phosphate => 3-Deoxy-D-manno-octulosonate. 3-Deoxy-D-manno-octulosonate 8-phosphate + H2O <=> 3-Deoxy-D-manno-octulosonate + Orthophosphate (R03350, EC 3.1.3.45). Catalysed by 3-deoxy-D-manno-octulosonate 8-phosphate phosphatase (KDO 8-P phosphatase): kdsC (VO54_02621).
- 3-Deoxy-D-manno-octulosonate => CMP-3-deoxy-D-manno-octulosonate. CTP + 3-Deoxy-D-manno-octulosonate <=> Diphosphate + CMP-3-deoxy-D-manno-octulosonate (R03351, EC 2.7.7.38). Catalysed by 3-deoxy-manno-octulosonate cytidylyltransferase (CMP-KDO synthetase): kpsU (VO54_00089).
- D-Arabinose 5-phosphate <=> D-Ribulose 5-phosphate (R01530, EC 5.3.1.13). Catalysed by arabinose-5-phosphate isomerase: kdsD (VO54_00119).
- 3-Deoxy-D-manno-octulosonyl-lipid IV(A) + CMP-3-deoxy-D-manno-octulosonate <=> Di[3-deoxy-D-manno-octulosonyl]-lipid IV(A) + CMP (R06285, EC 2.4.99.13). Catalysed by 3-deoxy-D-manno-octulosonic-acid transferase: waaA.

Other genes on the map:
- VO54_00762: lipid

Name of this pathway: Lipopolysaccharide biosynthesis - Elizabethkingia miricola
KEGG pathway elb00540
Class: Metabolism > Glycan biosynthesis and metabolism

Lipopolysaccharide (LPS) is the major component of the outer membrane of Gram-negative bacteria consisting of three domains: a hydrophobic anchor called lipid A, a non-repeating core oligosaccharide (OS) and a repetitive glycan polymer called O-antigen or O-polysaccharide (O-PS). The enzymes for the biosynthesis of lipid A are well conserved among Gram-negative bacterial species. The core OS connecting lipid A with O-antigen is divided into inner and outer parts. Five core types, K-12 and R1-R4, are identified in Escherichia coli, with the common inner part composed of Kdo (ketodeoxyoctulosonic acid) and Hep (heptose) residues and the outer part made of various sugar residues. O-antigen is the most variable part used for serotyping of pathogenic Escherichia coli, where about 170 types are known. All three domains are involved in toxicity, pathogenicity, antimicrobial resistance and other activities.
